Caprolactam degradation - Providencia alcalifaciens
KEGG pathway pala00930
Organism: Providencia alcalifaciens (Prokaryotes > Bacteria > Enterobacteria > Providencia)
Projected from a reference pathway through KEGG orthologs, so not all of it need apply to this organism.
Class: Metabolism > Xenobiotics biodegradation and metabolism

## Reactions
- 5-Carboxy-2-pentenoyl-CoA => (3S)-3-Hydroxyadipyl-CoA. 5-Carboxy-2-pentenoyl-CoA + H2O <=> (3S)-3-Hydroxyadipyl-CoA (R06942, EC 4.2.1.17). Catalysed by enoyl-CoA hydratase: CO695_03790; 3-hydroxyacyl-CoA dehydrogenase / enoyl-CoA hydratase / 3-hydroxybutyryl-CoA epimerase: CO695_11510; 3-hydroxyacyl-CoA dehydrogenase / enoyl-CoA hydratase / 3-hydroxybutyryl-CoA epimerase / enoyl-CoA isomerase: CO695_01990.
- (3S)-3-Hydroxyadipyl-CoA => 3-Oxoadipyl-CoA. (3S)-3-Hydroxyadipyl-CoA + NAD+ <=> 3-Oxoadipyl-CoA + NADH + H+ (R06941, EC 1.1.1.35). Catalysed by 3-hydroxyacyl-CoA dehydrogenase / enoyl-CoA hydratase / 3-hydroxybutyryl-CoA epimerase: CO695_11510; 3-hydroxyacyl-CoA dehydrogenase / enoyl-CoA hydratase / 3-hydroxybutyryl-CoA epimerase / enoyl-CoA isomerase: CO695_01990.
